Putrescine biosynthesis via agmatine pathway in Pseudomonas oryzae

Class: Amine and polyamine biosynthesis. Proteins placed by automatic annotation (unreviewed entries).

Sub-pathway: N-carbamoylputrescine from agmatine
Step 1 of 1: agmatine deiminase (EC 3.5.3.12). Genes: aguA (SAMN05216221_3424, A0A1H1XI55)
  agmatine + H2O = N-carbamoylputrescine + NH4(+) [RHEA:18037]
